Organism: Coprinopsis cinerea okayama7#130. Proteins placed by automatic annotation (unreviewed entries).

Other members. Genes: CC1G_10548 (A8N1C7), CC1G_06462 (A8NN69), CC1G_03460 (A8NQT6)

Pathway: protein sumoylation (protein modification) in Coprinopsis cinerea okayama7#130.
